Solute transport > primary active transport > V-type ATPase complex > peripheral V1 subcomplex > subunit H
Tripterygium wilfordii, MapMan bin assignment (PLAZA 5.0)

Identifier: 24.1.1.2.8
Parent bin: Solute transport > primary active transport > V-type ATPase complex > peripheral V1 subcomplex

Genes assigned to this bin (2):
- TWI32G0704
- TWI60G0615
